Pyrimidine salvage in Candidatus Endomicrobium trichonymphae Rs-D17

Genome GCF_000146025.2 (Other_Bacteria); 2 of 11 orthologous groups present.

- PyrR, Uracil phosphoribosyltransferase (COG2065; EC 2.4.2.9): H0I88_RS05665 (WP_015423753.1, 177 aa)
- NrdA, Ribonucleotide reductase alpha subunit (COG0209; EC 1.17.4.1): H0I88_RS02800 (WP_015423397.1, 767 aa)
Not found in this genome: Cdd (COG0295), SsnA (COG0402), Upp (COG0035), Udk (COG0572), DeoA (COG0213), NrdB (COG0208), Tdk (COG1435), Udp (COG2820), URH1 (COG1957)
